A KEGG organism pathway
Organism: Sphingomonas lutea (Prokaryotes > Bacteria > Alphaproteobacteria > Sphingomonas)
Projected from a reference pathway through KEGG orthologs, so not all of it need apply to this organism.

[Reaction sequence 1 (genes listed for only part of it)]
1) GTP => 2,5-Diamino-6-(5-phospho-D-ribosylamino)pyrimidin-4(3H)-one. GTP + 4 H2O <=> Formate + 2,5-Diamino-6-(5-phospho-D-ribosylamino)pyrimidin-4(3H)-one + 2 Orthophosphate (R00425, EC 3.5.4.25). Catalysed by GTP cyclohydrolase II: ribA (H9L13_01435); 3,4-dihydroxy 2-butanone 4-phosphate synthase / GTP cyclohydrolase II: ribB (H9L13_01745).
2) 2,5-Diamino-6-(5-phospho-D-ribosylamino)pyrimidin-4(3H)-one => 5-Amino-6-(5'-phosphoribosylamino)uracil. 2,5-Diamino-6-(5-phospho-D-ribosylamino)pyrimidin-4(3H)-one + H2O <=> 5-Amino-6-(5'-phosphoribosylamino)uracil + Ammonia (R03459, EC 3.5.4.26). Catalysed by diaminohydroxyphosphoribosylaminopyrimidine deaminase / 5-amino-6-(5-phosphoribosylamino)uracil reductase: ribD (H9L13_01735).
3) 5-Amino-6-(5'-phosphoribosylamino)uracil => 5-Amino-6-(5'-phospho-D-ribitylamino)uracil. 5-Amino-6-(5'-phospho-D-ribitylamino)uracil + NADP+ <=> 5-Amino-6-(5'-phosphoribosylamino)uracil + NADPH + H+ (R03458, EC 1.1.1.193). Catalysed by diaminohydroxyphosphoribosylaminopyrimidine deaminase / 5-amino-6-(5-phosphoribosylamino)uracil reductase: ribD.
4) 5-Amino-6-(5'-phospho-D-ribitylamino)uracil => 5-Amino-6-(1-D-ribitylamino)uracil. Reaction R07280. No gene is listed for this step.
5) New starting compound: D-Ribulose 5-phosphate => L-3,4-Dihydroxybutan-2-one 4-phosphate. D-Ribulose 5-phosphate <=> L-3,4-Dihydroxybutan-2-one 4-phosphate + Formate (R07281, EC 4.1.99.12). Catalysed by 3,4-dihydroxy 2-butanone 4-phosphate synthase / GTP cyclohydrolase II: ribB.
6) 5-Amino-6-(1-D-ribitylamino)uracil + L-3,4-Dihydroxybutan-2-one 4-phosphate => 6,7-Dimethyl-8-(D-ribityl)lumazine. 5-Amino-6-(1-D-ribitylamino)uracil + L-3,4-Dihydroxybutan-2-one 4-phosphate <=> 6,7-Dimethyl-8-(D-ribityl)lumazine + 2 H2O + Orthophosphate (R04457, EC 2.5.1.78). Catalysed by 6,7-dimethyl-8-ribityllumazine synthase: H9L13_01750.
7) 6,7-Dimethyl-8-(D-ribityl)lumazine => Riboflavin. 2 6,7-Dimethyl-8-(D-ribityl)lumazine <=> Riboflavin + 5-Amino-6-(1-D-ribitylamino)uracil (R00066, EC 2.5.1.9). Catalysed by riboflavin synthase: H9L13_01740.
8) Riboflavin => FMN. ATP + Riboflavin <=> ADP + FMN (R00549, EC 2.7.1.26). Catalysed by riboflavin kinase / FMN adenylyltransferase: H9L13_04130.
9) FMN => FAD. ATP + FMN <=> Diphosphate + FAD (R00161, EC 2.7.7.2). Catalysed by riboflavin kinase / FMN adenylyltransferase: H9L13_04130.

[Further reactions]
  Dimethylallyl diphosphate => Dimethylallyl phosphate. Dimethylallyl diphosphate + H2O <=> Dimethylallyl phosphate + Orthophosphate (R12896, EC 3.6.1.-). Catalysed by ADP-ribose diphosphatase: H9L13_05445.

[Compounds on the reference map, across all species]
FAD; GTP; FMN; D-Ribulose 5-phosphate; Dimethylallyl diphosphate; Riboflavin; Ribitol; Reduced riboflavin; 5-Amino-6-(5'-phosphoribosylamino)uracil; 2,5-Diamino-6-(5-phospho-D-ribosylamino)pyrimidin-4(3H)-one; FADH2; Prenol; Lumichrome; Reduced FMN; Dimethylbenzimidazole; 6,7-Dimethyl-8-(D-ribityl)lumazine; 5-Amino-6-(5'-phospho-D-ribitylamino)uracil; 5-Amino-6-(1-D-ribitylamino)uracil; 7-Hydroxy-6-methyl-8-ribityllumazine; L-3,4-Dihydroxybutan-2-one 4-phosphate; 2-Amino-5-formylamino-6-(5-phospho-D-ribosylamino)pyrimidin-4(3H)-one; 2,5-Diamino-6-(5-phospho-D-ribitylamino)pyrimidin-4(3H)-one; Dimethylallyl phosphate; Prenylated FMNH2

This pathway is Riboflavin metabolism - Sphingomonas lutea.
KEGG pathway slut00740
Class: Metabolism > Metabolism of cofactors and vitamins

[Related pathways]
  Pentose phosphate pathway; Pentose and glucuronate interconversions; Purine metabolism; Porphyrin metabolism; Terpenoid backbone biosynthesis
